Protein biosynthesis > translation elongation > eEF1 aminoacyl-tRNA binding factor activity
Physcomitrium patens, MapMan bin assignment (MapMan store resource 542)

Identifier: 17.4.1
Parent bin: Protein biosynthesis > translation elongation
Child terms with annotated genes: Protein biosynthesis > translation elongation > eEF1 aminoacyl-tRNA binding factor activity > aminoacyl-tRNA binding factor (eEF1A) (11); Protein biosynthesis > translation elongation > eEF1 aminoacyl-tRNA binding factor activity > eEF1B eEF1A-GDP-recycling complex (8)

Protein biosynthesis > translation elongation > eEF1 aminoacyl-tRNA binding factor activity > aminoacyl-tRNA binding factor (eEF1A) (11):
pp3c1_23670v3.1 pp3c1_23750v3.1 pp3c1_23850v3.1 pp3c1_23900v3.1 pp3c1_23920v3.1 pp3c2_10310v3.1 pp3c2_6160v3.1 pp3c2_6650v3.1 pp3c2_6690v3.1 pp3c2_6770v3.1 pp3c5_10430v3.1

Protein biosynthesis > translation elongation > eEF1 aminoacyl-tRNA binding factor activity > eEF1B eEF1A-GDP-recycling complex (8):
- pp3c10_15140v3.1
- pp3c12_14790v3.1
- pp3c18_20060v3.1
- pp3c19_17550v3.1
- pp3c1_28790v3.1
- pp3c21_14550v3.1
- pp3c22_15010v3.1
- pp3c3_25300v3.1
